GMP biosynthesis in Mucilaginibacter paludis DSM 18603

Class: Purine metabolism. Proteins placed by automatic annotation (unreviewed entries).

Sub-pathway: GMP from XMP (L-Gln route)
Step 1 of 1: GMP synthase (glutamine-hydrolyzing) (EC 6.3.5.2). Genes: guaA (Mucpa_1481, H1XZF1)
  XMP + L-glutamine + ATP + H2O = GMP + L-glutamate + AMP + diphosphate + 2 H(+) [RHEA:11680]
